(R)-pantothenate biosynthesis in Hymenobacter aquaticus

Class: Cofactor biosynthesis. Proteins placed by automatic annotation (unreviewed entries).

Sub-pathway: (R)-pantoate from 3-methyl-2-oxobutanoate
Step 1 of 2: 3-methyl-2-oxobutanoate hydroxymethyltransferase (EC 2.1.2.11). Genes: panB (E5K00_18335, A0A4Z0PY79)
  (6R)-5,10-methylene-5,6,7,8-tetrahydrofolate + 3-methyl-2-oxobutanoate + H2O = 2-dehydropantoate + (6S)-5,6,7,8-tetrahydrofolate [RHEA:11824]

Sub-pathway: beta-alanine from L-aspartate
Step 1 of 1: aspartate 1-decarboxylase (EC 4.1.1.11). Genes: panD (E5K00_22125, A0A4Z0PSP5)
  L-aspartate + H(+) = beta-alanine + CO2 [RHEA:19497]

Sub-pathway: (R)-pantothenate from (R)-pantoate and beta-alanine
Step 1 of 1: pantoate--beta-alanine ligase (AMP-forming) (EC 6.3.2.1). Genes: panC (E5K00_22130, A0A4Z0PTR5)
  (R)-pantoate + beta-alanine + ATP = (R)-pantothenate + AMP + diphosphate + H(+) [RHEA:10912]
